Butanoate metabolism in Schizosaccharomyces pombe
Subsystem of ecModel_batch_curated (Yeast-Species-GEMs, ec_Schizosaccharomyces_pombe_GEM), a genome-scale metabolic model of Schizosaccharomyces pombe. It holds 16 reactions and 7 genes.

reaction | equation | compartment | EC | gene rule | PMID
arm_r_0016: 2-aceto-2-hydroxybutanoate synthase (arm) | 2-oxobutanoate + H+ + pyruvate => pmet_r_0016 | mitochondrion | - | (ILV6_SCHPO and ILVB_SCHPO) or ILVB_SCHPO | -
r_0016No1: 2-aceto-2-hydroxybutanoate synthase (No1) | pmet_r_0016 [mitochondrion] + 1.7253e-05 prot_O60086 [cytoplasm] + 1.7253e-05 prot_P36620 [cytoplasm] => (S)-2-acetyl-2-hydroxybutanoate [mitochondrion] + CO2 [mitochondrion] | several | - | ILV6_SCHPO and ILVB_SCHPO | -
r_0016No2: 2-aceto-2-hydroxybutanoate synthase (No2) | pmet_r_0016 [mitochondrion] + 1.7253e-05 prot_P36620 [cytoplasm] => (S)-2-acetyl-2-hydroxybutanoate [mitochondrion] + CO2 [mitochondrion] | several | - | ILVB_SCHPO | -
r_0068No1: 4-aminobutyrate transaminase (No1) | 2-oxoglutarate + gamma-aminobutyrate + 1.8038e-05 prot_O13837 => L-glutamate + succinic semialdehyde | cytoplasm | - | GABAT_SCHPO | -
arm_r_1023: succinate-semialdehyde dehydrogenase (NADP) (arm) | H2O + NADP(+) + succinic semialdehyde => pmet_r_1023 | cytoplasm | - | SSDH1_SCHPO or SSDH2_SCHPO | -
r_1023No1: succinate-semialdehyde dehydrogenase (NADP) (No1) | pmet_r_1023 + 1.5783e-06 prot_Q9US47 => 2 H+ + NADPH + succinate | cytoplasm | - | SSDH1_SCHPO | -
r_1023No2: succinate-semialdehyde dehydrogenase (NADP) (No2) | pmet_r_1023 + 1.5783e-06 prot_Q9UTM8 => 2 H+ + NADPH + succinate | cytoplasm | - | SSDH2_SCHPO | -
arm_r_0097: acetolactate synthase (arm) | H+ + 2 pyruvate => pmet_r_0097 | mitochondrion | - | (ILV6_SCHPO and ILVB_SCHPO) or ILVB_SCHPO | -
r_0097No1: acetolactate synthase (No1) | 3.4507e-05 prot_O60086 [cytoplasm] + 3.4507e-05 prot_P36620 [cytoplasm] + pmet_r_0097 [mitochondrion] => 2-acetyllactic acid [mitochondrion] + CO2 [mitochondrion] | several | - | ILV6_SCHPO and ILVB_SCHPO | -
r_0097No2: acetolactate synthase (No2) | 3.4507e-05 prot_P36620 [cytoplasm] + pmet_r_0097 [mitochondrion] => 2-acetyllactic acid [mitochondrion] + CO2 [mitochondrion] | several | - | ILVB_SCHPO | -
r_0103No1: acetyl-CoA C-acetyltransferase (No1) | 2 acetyl-CoA + 3.0864e-07 prot_Q9UQW6 => acetoacetyl-CoA + CoA | cytoplasm | - | THIL_SCHPO | -
r_0559No1: hydroxymethylglutaryl CoA synthase (No1) | acetoacetyl-CoA + acetyl-CoA + H2O + 0.0041646 prot_P54874 => 3-hydroxy-3-methylglutaryl-CoA + CoA + H+ | cytoplasm | - | HMCS_SCHPO | -
r_0103_REVNo1: acetyl-CoA C-acetyltransferase (reversible) (No1) | acetoacetyl-CoA + CoA + 2.7778e-07 prot_Q9UQW6 => 2 acetyl-CoA | cytoplasm | - | THIL_SCHPO | -
r_0104No1: acetyl-CoA C-acetyltransferase (No1) | 2 acetyl-CoA [mitochondrion] + 3.0864e-07 prot_Q9UQW6 [cytoplasm] => acetoacetyl-CoA [mitochondrion] + CoA [mitochondrion] | several | - | THIL_SCHPO | -
r_0560No1: hydroxymethylglutaryl CoA synthase (No1) | acetoacetyl-CoA [mitochondrion] + acetyl-CoA [mitochondrion] + H2O [mitochondrion] + 0.0041646 prot_P54874 [cytoplasm] => 3-hydroxy-3-methylglutaryl-CoA [mitochondrion] + CoA [mitochondrion] + H+ [mitochondrion] | several | - | HMCS_SCHPO | -
r_0104_REVNo1: acetyl-CoA C-acetyltransferase (reversible) (No1) | acetoacetyl-CoA [mitochondrion] + CoA [mitochondrion] + 2.7778e-07 prot_Q9UQW6 [cytoplasm] => 2 acetyl-CoA [mitochondrion] | several | - | THIL_SCHPO | -

Genes: ILV6_SCHPO, ILVB_SCHPO, GABAT_SCHPO, THIL_SCHPO, HMCS_SCHPO, SSDH1_SCHPO, SSDH2_SCHPO